Organism: Terrilactibacillus tamarindi. Proteins placed by automatic annotation (unreviewed entries).

Sub-pathway: L-homoserine from L-aspartate
Step 1 of 3: aspartate kinase (EC 2.7.2.4). Genes: GMB86_06700 (A0A6N8CNY6), GMB86_05160 (A0A6N8CP37), dapG (GMB86_12680, A0A6N8CS36)
  L-aspartate + ATP = 4-phospho-L-aspartate + ADP [RHEA:23776]
Step 2 of 3: aspartate-semialdehyde dehydrogenase (EC 1.2.1.11). Genes: asd (GMB86_12675, A0A6N8CT23)
  L-aspartate 4-semialdehyde + phosphate + NADP(+) = 4-phospho-L-aspartate + NADPH + H(+) [RHEA:24284]
Step 3 of 3: homoserine dehydrogenase (EC 1.1.1.3). Genes: GMB86_01865 (A0A6N8CML8)
  L-homoserine + NADP(+) = L-aspartate 4-semialdehyde + NADPH + H(+) [RHEA:15761]

Sub-pathway: L-methionine from L-homocysteine (MetE route)
Step 1 of 1: 5-methyltetrahydropteroyltriglutamate--homocysteine S-methyltransferase (EC 2.1.1.14). Genes: metE (GMB86_00320, A0A6N8CMR5)
  5-methyltetrahydropteroyltri-L-glutamate + L-homocysteine = tetrahydropteroyltri-L-glutamate + L-methionine [RHEA:21196]

Sub-pathway: L-methionine from L-homocysteine (MetH route)
Step 1 of 1: methionine synthase (EC 2.1.1.13). Genes: metH (GMB86_14575, A0A6N8CT34)
  (6S)-5-methyl-5,6,7,8-tetrahydrofolate + L-homocysteine = (6S)-5,6,7,8-tetrahydrofolate + L-methionine [RHEA:11172]

Sub-pathway: O-acetyl-L-homoserine from L-homoserine
Step 1 of 1: homoserine O-acetyltransferase (EC 2.3.1.31). Genes: metA (GMB86_11295, A0A6N8CRC0)
  L-homoserine + acetyl-CoA = O-acetyl-L-homoserine + CoA [RHEA:13701]

Pathway: L-methionine biosynthesis via de novo pathway (amino-acid biosynthesis) in Terrilactibacillus tamarindi.
